Regulon: Cucsa.238090 targets
Species: Cucumis sativus
Database: PlantRegMap
Method: promoter scan with the factor's binding motif, no further support

Genes with the motif in their promoter (1009):
Cucsa.185590 Cucsa.011170 Cucsa.335270 Cucsa.146550 Cucsa.079370 Cucsa.123270 Cucsa.077500 Cucsa.385760 Cucsa.044730 Cucsa.162500 Cucsa.322310 Cucsa.238010 Cucsa.245640 Cucsa.060120 Cucsa.045460 Cucsa.251490 Cucsa.095960 Cucsa.170040 Cucsa.340580 Cucsa.342120 Cucsa.204880 Cucsa.062060 Cucsa.388230 Cucsa.043910 Cucsa.352740
Cucsa.134300 Cucsa.094970 Cucsa.244620 Cucsa.038870 Cucsa.046970 Cucsa.349420 Cucsa.075830 Cucsa.126750 Cucsa.181700 Cucsa.319600 Cucsa.312740 Cucsa.099200 Cucsa.109250 Cucsa.394730 Cucsa.383360 Cucsa.312370 Cucsa.280810 Cucsa.098270 Cucsa.372770 Cucsa.104860 Cucsa.392080 Cucsa.196400 Cucsa.255730 Cucsa.349290 Cucsa.010950
Cucsa.177250 Cucsa.303730 Cucsa.378960 Cucsa.117240 Cucsa.116880 Cucsa.286550 Cucsa.199990 Cucsa.130460 Cucsa.388220 Cucsa.231890 Cucsa.032770 Cucsa.054680 Cucsa.177300 Cucsa.109500.1 Cucsa.052650 Cucsa.045230 Cucsa.154470 Cucsa.231940 Cucsa.325800 Cucsa.321020 Cucsa.049290 Cucsa.102820 Cucsa.136760 Cucsa.120810 Cucsa.122350
Cucsa.162710 Cucsa.042790 Cucsa.298570 Cucsa.101590 Cucsa.322990 Cucsa.056090 Cucsa.098130 Cucsa.197040 Cucsa.143360 Cucsa.220090 Cucsa.044270 Cucsa.112480 Cucsa.388400 Cucsa.260080 Cucsa.136230 Cucsa.300630 Cucsa.200190 Cucsa.353220 Cucsa.096240 Cucsa.107960 Cucsa.055990 Cucsa.141860 Cucsa.117130 Cucsa.176820 Cucsa.032240
Cucsa.242730 Cucsa.285240 Cucsa.090110 Cucsa.104520 Cucsa.264750 Cucsa.119050 Cucsa.156920 Cucsa.047690 Cucsa.242590 Cucsa.117030 Cucsa.370550 Cucsa.359530 Cucsa.139520 Cucsa.195760 Cucsa.159050 Cucsa.165420 Cucsa.339110 Cucsa.102830 Cucsa.239610 Cucsa.044880 Cucsa.359130 Cucsa.088670 Cucsa.341800 Cucsa.061590 Cucsa.368690
Cucsa.136440 Cucsa.131910 Cucsa.146990 Cucsa.339350 Cucsa.090190 Cucsa.185550 Cucsa.062930 Cucsa.327760 Cucsa.293920 Cucsa.180110 Cucsa.367920 Cucsa.158490 Cucsa.183410 Cucsa.109740 Cucsa.104390 Cucsa.337800 Cucsa.363760 Cucsa.044840 Cucsa.363320 Cucsa.125530 Cucsa.245500 Cucsa.292650 Cucsa.116630 Cucsa.044080 Cucsa.026860
Cucsa.349280 Cucsa.037180 Cucsa.298140 Cucsa.119350 Cucsa.045260 Cucsa.104330 Cucsa.202520 Cucsa.011510 Cucsa.125080 Cucsa.342560 Cucsa.381800 Cucsa.338760 Cucsa.166230 Cucsa.054060 Cucsa.232300 Cucsa.334300 Cucsa.258370 Cucsa.155930 Cucsa.105880 Cucsa.094420 Cucsa.125300 Cucsa.245380 Cucsa.087960 Cucsa.105690 Cucsa.286260
Cucsa.099820 Cucsa.193190 Cucsa.116450 Cucsa.352440 Cucsa.179040 Cucsa.385160 Cucsa.265610 Cucsa.242000 Cucsa.195130 Cucsa.342250 Cucsa.213660 Cucsa.157500 Cucsa.012680 Cucsa.032950 Cucsa.156050 Cucsa.307550 Cucsa.155420 Cucsa.158140 Cucsa.272190 Cucsa.005140 Cucsa.306750 Cucsa.154520 Cucsa.193270 Cucsa.040650 Cucsa.197780
Cucsa.011580 Cucsa.365140 Cucsa.044490 Cucsa.107770 Cucsa.115890 Cucsa.161790 Cucsa.385320 Cucsa.105680 Cucsa.165700 Cucsa.235560 Cucsa.295070 Cucsa.209370 Cucsa.121410 Cucsa.095860 Cucsa.125280 Cucsa.134520 Cucsa.238180 Cucsa.058610 Cucsa.284200 Cucsa.185380 Cucsa.254710 Cucsa.098530 Cucsa.026880 Cucsa.105830 Cucsa.317690
Cucsa.213200 Cucsa.189410 Cucsa.040320 Cucsa.239700 Cucsa.323240 Cucsa.120210 Cucsa.216330 Cucsa.157340 Cucsa.116980 Cucsa.250610 Cucsa.121560 Cucsa.176320 Cucsa.150070 Cucsa.244320 Cucsa.162670 Cucsa.288500 Cucsa.045050 Cucsa.056560 Cucsa.252120 Cucsa.165660 Cucsa.337360 Cucsa.273250 Cucsa.395470 Cucsa.093900 Cucsa.147760
Cucsa.108550 Cucsa.112790 Cucsa.005200 Cucsa.096390 Cucsa.395040 Cucsa.160230 Cucsa.174610 Cucsa.077320 Cucsa.005300 Cucsa.026570 Cucsa.067020 Cucsa.280800 Cucsa.143740 Cucsa.253290 Cucsa.254160 Cucsa.219250 Cucsa.111970 Cucsa.394290 Cucsa.384870 Cucsa.121740 Cucsa.352410 Cucsa.384980 Cucsa.343270 Cucsa.089280 Cucsa.107970
Cucsa.077670 Cucsa.258620 Cucsa.127040 Cucsa.031240.1 Cucsa.260320 Cucsa.250140 Cucsa.283670 Cucsa.113530 Cucsa.169360 Cucsa.155410 Cucsa.355570 Cucsa.380550 Cucsa.212680 Cucsa.104400 Cucsa.342300.13 Cucsa.093780 Cucsa.328050 Cucsa.217330 Cucsa.362800 Cucsa.248870 Cucsa.272180 Cucsa.365900 Cucsa.004530 Cucsa.155980 Cucsa.193070
Cucsa.271120 Cucsa.012750 Cucsa.165740 Cucsa.025310 Cucsa.272350 Cucsa.026870 Cucsa.120140 Cucsa.379790 Cucsa.180500 Cucsa.104610 Cucsa.047540 Cucsa.117880 Cucsa.031990 Cucsa.370610 Cucsa.396070 Cucsa.286460 Cucsa.078800 Cucsa.127410 Cucsa.383880 Cucsa.200290 Cucsa.166140 Cucsa.059060 Cucsa.395030 Cucsa.345970 Cucsa.138730
Cucsa.179030 Cucsa.271840 Cucsa.363020 Cucsa.342910 Cucsa.284680 Cucsa.247880 Cucsa.388040 Cucsa.357240 Cucsa.048160 Cucsa.282780 Cucsa.137590 Cucsa.343180 Cucsa.165530 Cucsa.088950 Cucsa.091850 Cucsa.252940 Cucsa.031560 Cucsa.150740 Cucsa.277670 Cucsa.066890 Cucsa.275530 Cucsa.256750 Cucsa.038100 Cucsa.032960 Cucsa.109570
Cucsa.334220 Cucsa.353000 Cucsa.046190 Cucsa.122930 Cucsa.117900 Cucsa.091520 Cucsa.013910 Cucsa.221380 Cucsa.392460 Cucsa.067240 Cucsa.088250 Cucsa.394180 Cucsa.079160 Cucsa.313640 Cucsa.395650 Cucsa.169970 Cucsa.188400 Cucsa.043820 Cucsa.003970 Cucsa.271440 Cucsa.268920 Cucsa.218820 Cucsa.251820 Cucsa.119980 Cucsa.053620
Cucsa.201940 Cucsa.048300 Cucsa.069190 Cucsa.066580 Cucsa.163000 Cucsa.191660 Cucsa.298360 Cucsa.240760 Cucsa.357670 Cucsa.244280 Cucsa.386110 Cucsa.132310 Cucsa.232070 Cucsa.143960 Cucsa.106670 Cucsa.217940 Cucsa.392070 Cucsa.192440 Cucsa.301890 Cucsa.138820 Cucsa.285300 Cucsa.180700 Cucsa.311050 Cucsa.308940 Cucsa.165020
Cucsa.031760 Cucsa.048510 Cucsa.285860 Cucsa.339390 Cucsa.011740 Cucsa.228150 Cucsa.384710 Cucsa.043500 Cucsa.398150 Cucsa.341120 Cucsa.156200 Cucsa.310340 Cucsa.098050 Cucsa.045010 Cucsa.174600 Cucsa.136700 Cucsa.244240 Cucsa.172260 Cucsa.361140 Cucsa.158670 Cucsa.162380 Cucsa.108810 Cucsa.259570 Cucsa.251530 Cucsa.043410
Cucsa.119160 Cucsa.375290 Cucsa.321360 Cucsa.066290 Cucsa.395760 Cucsa.095060 Cucsa.113370 Cucsa.172960 Cucsa.101980 Cucsa.009770 Cucsa.177220 Cucsa.063660 Cucsa.239660 Cucsa.095820 Cucsa.050910 Cucsa.228290 Cucsa.377930 Cucsa.156100 Cucsa.323250 Cucsa.135890 Cucsa.063180 Cucsa.293690 Cucsa.378480 Cucsa.172190 Cucsa.353280
Cucsa.135690 Cucsa.097170 Cucsa.010980 Cucsa.042700 Cucsa.317340 Cucsa.335510 Cucsa.392390 Cucsa.156970 Cucsa.069320 Cucsa.161880 Cucsa.021440 Cucsa.350870 Cucsa.160210 Cucsa.050950 Cucsa.158050 Cucsa.128580 Cucsa.118970 Cucsa.065880 Cucsa.253630 Cucsa.362960 Cucsa.337410 Cucsa.205260 Cucsa.334190 Cucsa.312720 Cucsa.158210
Cucsa.091140 Cucsa.098310 Cucsa.245630 Cucsa.119940 Cucsa.298520 Cucsa.156640 Cucsa.038540 Cucsa.193920 Cucsa.126860 Cucsa.348630 Cucsa.365760 Cucsa.046240 Cucsa.280550 Cucsa.126190 Cucsa.091030 Cucsa.377280 Cucsa.368500 Cucsa.278980 Cucsa.136740 Cucsa.127390 Cucsa.258940 Cucsa.398280 Cucsa.105970 Cucsa.292800 Cucsa.136710
Cucsa.201480 Cucsa.101530 Cucsa.360530 Cucsa.244630 Cucsa.044280 Cucsa.102870 Cucsa.264130 Cucsa.077690 Cucsa.283650 Cucsa.365670 Cucsa.225470 Cucsa.045730 Cucsa.043620 Cucsa.245600 Cucsa.144170 Cucsa.007240 Cucsa.112570 Cucsa.253890 Cucsa.011560 Cucsa.201410 Cucsa.299440 Cucsa.260020 Cucsa.156910 Cucsa.175890 Cucsa.146530
Cucsa.236990 Cucsa.382130 Cucsa.260380 Cucsa.049570 Cucsa.160580 Cucsa.395180 Cucsa.396130 Cucsa.241210 Cucsa.147900 Cucsa.007810 Cucsa.092220 Cucsa.173560 Cucsa.165190 Cucsa.072940 Cucsa.121450 Cucsa.109660 Cucsa.152740 Cucsa.321280 Cucsa.052560 Cucsa.199520 Cucsa.031410 Cucsa.123240 Cucsa.365790 Cucsa.169520 Cucsa.085880
Cucsa.302380 Cucsa.109090 Cucsa.103450 Cucsa.259620 Cucsa.310530 Cucsa.159900 Cucsa.034780 Cucsa.258520 Cucsa.052810 Cucsa.174510 Cucsa.285220 Cucsa.185110 Cucsa.050230 Cucsa.369490 Cucsa.359650 Cucsa.239880 Cucsa.239950 Cucsa.044870 Cucsa.195180 Cucsa.197110 Cucsa.043660 Cucsa.105210 Cucsa.103300 Cucsa.317620 Cucsa.062070
Cucsa.394170 Cucsa.308400 Cucsa.288560 Cucsa.350740 Cucsa.066440 Cucsa.377860 Cucsa.199060 Cucsa.258540 Cucsa.285450 Cucsa.290260 Cucsa.395750 Cucsa.045190 Cucsa.357540 Cucsa.271530 Cucsa.395800 Cucsa.084440 Cucsa.295130 Cucsa.058520 Cucsa.212800 Cucsa.077250 Cucsa.338170 Cucsa.042010 Cucsa.284780 Cucsa.065950 Cucsa.132780
Cucsa.302480 Cucsa.197090 Cucsa.302400 Cucsa.256180 Cucsa.267030 Cucsa.322920 Cucsa.370500 Cucsa.395700 Cucsa.319630 Cucsa.009250 Cucsa.002320 Cucsa.100880 Cucsa.083190 Cucsa.120160 Cucsa.075290 Cucsa.160270 Cucsa.257520 Cucsa.303440 Cucsa.255930 Cucsa.307240 Cucsa.072820 Cucsa.120000 Cucsa.061540 Cucsa.158840 Cucsa.343120
Cucsa.339230 Cucsa.340740 Cucsa.360680 Cucsa.241540 Cucsa.077620 Cucsa.385260 Cucsa.311020 Cucsa.283080 Cucsa.114370 Cucsa.395680 Cucsa.368470 Cucsa.045280 Cucsa.296050 Cucsa.355850 Cucsa.313200 Cucsa.103270 Cucsa.152920 Cucsa.123090 Cucsa.291580 Cucsa.009230 Cucsa.102340 Cucsa.149450 Cucsa.123960 Cucsa.172080 Cucsa.089200
Cucsa.111570 Cucsa.077040 Cucsa.142280 Cucsa.311770 Cucsa.255600 Cucsa.284600 Cucsa.207420 Cucsa.254070 Cucsa.112360 Cucsa.068370 Cucsa.279500 Cucsa.198760 Cucsa.106100 Cucsa.075840 Cucsa.121440 Cucsa.257000 Cucsa.268950 Cucsa.142930 Cucsa.359120 Cucsa.252480 Cucsa.363900 Cucsa.252330 Cucsa.083320 Cucsa.021710 Cucsa.237140
Cucsa.367050 Cucsa.367010 Cucsa.370530 Cucsa.088650 Cucsa.379700 Cucsa.066360 Cucsa.333410 Cucsa.200200 Cucsa.353080 Cucsa.136020 Cucsa.104620 Cucsa.339630 Cucsa.253090 Cucsa.152760 Cucsa.005180 Cucsa.152900 Cucsa.142870 Cucsa.142590 Cucsa.086970 Cucsa.136070 Cucsa.202100 Cucsa.047500 Cucsa.123680 Cucsa.131990 Cucsa.271220
Cucsa.058440 Cucsa.095480 Cucsa.387950 Cucsa.306010 Cucsa.160020 Cucsa.123690 Cucsa.184390 Cucsa.212290 Cucsa.134380 Cucsa.014000 Cucsa.043610 Cucsa.255160 Cucsa.395740 Cucsa.085550 Cucsa.054230 Cucsa.300740 Cucsa.045740 Cucsa.291610 Cucsa.119000 Cucsa.311130 Cucsa.051220 Cucsa.254620 Cucsa.388650 Cucsa.257670 Cucsa.257990
Cucsa.093420 Cucsa.106780 Cucsa.108150 Cucsa.280630 Cucsa.067200 Cucsa.255140 Cucsa.272280 Cucsa.078030 Cucsa.245620 Cucsa.350950 Cucsa.118800 Cucsa.116570 Cucsa.019880 Cucsa.011020 Cucsa.169370 Cucsa.174620 Cucsa.257560 Cucsa.205200 Cucsa.170080 Cucsa.338270 Cucsa.049930 Cucsa.102530 Cucsa.356130 Cucsa.220020 Cucsa.116990
Cucsa.073340 Cucsa.379210 Cucsa.025220 Cucsa.176110 Cucsa.355580 Cucsa.368460 Cucsa.161800 Cucsa.108070 Cucsa.333940 Cucsa.386600 Cucsa.395930 Cucsa.124580 Cucsa.043590 Cucsa.348880 Cucsa.386740 Cucsa.325990 Cucsa.241650 Cucsa.206810 Cucsa.129680 Cucsa.200180 Cucsa.100790 Cucsa.358680 Cucsa.398300 Cucsa.309050 Cucsa.079490
Cucsa.353860 Cucsa.076410 Cucsa.104420 Cucsa.285630 Cucsa.253190 Cucsa.043550 Cucsa.179690 Cucsa.090070 Cucsa.395350 Cucsa.234250 Cucsa.136260 Cucsa.128200 Cucsa.192300 Cucsa.147000 Cucsa.103410 Cucsa.135610 Cucsa.236100 Cucsa.058750 Cucsa.194390 Cucsa.253790 Cucsa.381890 Cucsa.218760 Cucsa.138970 Cucsa.163010 Cucsa.112540
Cucsa.251910 Cucsa.349570 Cucsa.338680 Cucsa.197930 Cucsa.078790 Cucsa.159590 Cucsa.251570 Cucsa.119310 Cucsa.185400 Cucsa.325870 Cucsa.259420 Cucsa.129510 Cucsa.104500 Cucsa.109280 Cucsa.381960 Cucsa.251360 Cucsa.280410 Cucsa.090980 Cucsa.333430 Cucsa.047130 Cucsa.315450 Cucsa.099920 Cucsa.046370 Cucsa.158610 Cucsa.323230
Cucsa.135180 Cucsa.360320 Cucsa.196900 Cucsa.325790 Cucsa.260480 Cucsa.357600 Cucsa.172480 Cucsa.312480 Cucsa.043680 Cucsa.133100 Cucsa.174110 Cucsa.050490 Cucsa.352770 Cucsa.202510 Cucsa.032150 Cucsa.012840 Cucsa.012980 Cucsa.310300 Cucsa.317360 Cucsa.308000 Cucsa.248470 Cucsa.250110 Cucsa.340230 Cucsa.117150 Cucsa.093960
Cucsa.012510 Cucsa.181160 Cucsa.286540 Cucsa.106490 Cucsa.303050 Cucsa.122990 Cucsa.304230 Cucsa.356680 Cucsa.149630 Cucsa.054580 Cucsa.395890 Cucsa.280260 Cucsa.136620 Cucsa.372350 Cucsa.240500 Cucsa.083410 Cucsa.100270 Cucsa.205520 Cucsa.073190 Cucsa.212830 Cucsa.205290 Cucsa.245430 Cucsa.135900 Cucsa.341790 Cucsa.384740
Cucsa.211800 Cucsa.041980 Cucsa.102900 Cucsa.045240 Cucsa.395980 Cucsa.352670 Cucsa.253040 Cucsa.050850 Cucsa.346070 Cucsa.108380 Cucsa.326860.2 Cucsa.023750 Cucsa.151920 Cucsa.161360 Cucsa.160670 Cucsa.136470 Cucsa.045750 Cucsa.264770 Cucsa.358940 Cucsa.102470 Cucsa.097880 Cucsa.283220 Cucsa.284760 Cucsa.303950 Cucsa.163740
Cucsa.251350 Cucsa.188130 Cucsa.049580 Cucsa.113670 Cucsa.386650 Cucsa.257070 Cucsa.365800 Cucsa.285940 Cucsa.137630 Cucsa.202560 Cucsa.105920 Cucsa.355960 Cucsa.176330 Cucsa.232250 Cucsa.046430 Cucsa.192310 Cucsa.205770 Cucsa.352730 Cucsa.271570 Cucsa.353200 Cucsa.160320 Cucsa.342510 Cucsa.103100 Cucsa.247040 Cucsa.328220
Cucsa.242540 Cucsa.316890 Cucsa.047570 Cucsa.106010 Cucsa.139310 Cucsa.023240 Cucsa.073980 Cucsa.158320 Cucsa.298510 Cucsa.102260 Cucsa.240950 Cucsa.386610 Cucsa.092190 Cucsa.006230 Cucsa.105270 Cucsa.283290 Cucsa.085920 Cucsa.113680 Cucsa.385390 Cucsa.281490 Cucsa.272040 Cucsa.195660 Cucsa.090900 Cucsa.219730 Cucsa.091660
Cucsa.103380 Cucsa.114620 Cucsa.197210 Cucsa.365810 Cucsa.271430 Cucsa.242720 Cucsa.149750 Cucsa.041730 Cucsa.099390 Cucsa.061580 Cucsa.017350 Cucsa.174500 Cucsa.087830 Cucsa.026550 Cucsa.216130 Cucsa.259020 Cucsa.308060 Cucsa.007190 Cucsa.252800 Cucsa.129340 Cucsa.109990 Cucsa.349800 Cucsa.157060 Cucsa.124600 Cucsa.369500
Cucsa.017820 Cucsa.319480 Cucsa.149350 Cucsa.202290 Cucsa.095680 Cucsa.339720 Cucsa.176360 Cucsa.319410 Cucsa.120460 Cucsa.245550 Cucsa.021420 Cucsa.075810 Cucsa.088120 Cucsa.231800 Cucsa.364700 Cucsa.241710 Cucsa.353290 Cucsa.232340 Cucsa.112300 Cucsa.392450 Cucsa.049610 Cucsa.002290 Cucsa.058960 Cucsa.331950 Cucsa.394620
Cucsa.116640 Cucsa.302720 Cucsa.050920 Cucsa.245840 Cucsa.236510 Cucsa.342340 Cucsa.357490 Cucsa.338200 Cucsa.138740
